Organism: Mesocricetus auratus. Proteins placed by automatic annotation (unreviewed entries).

Member: phosphoenolpyruvate carboxykinase (GTP) (EC 4.1.1.32). Genes: Pck1 (A0A1U7QWE0)
  oxaloacetate + GTP = phosphoenolpyruvate + GDP + CO2 [RHEA:10388]
  L-seryl-[protein] + GTP = O-phospho-L-seryl-[protein] + GDP + H(+) [RHEA:64020]
Member: fructose-bisphosphatase (EC 3.1.3.11). Genes: Fbp2 (A0A1U7R351), Fbp1 (A0A1U8CGL2)
  beta-D-fructose 1,6-bisphosphate + H2O = beta-D-fructose 6-phosphate + phosphate [RHEA:11064]
Member: glucose-6-phosphatase (EC 3.1.3.9). Genes: G6pc2 (A0A1U7Q5Z3)
  D-glucose 6-phosphate + H2O = D-glucose + phosphate [RHEA:16689]
Member: pyruvate carboxylase (EC 6.4.1.1). Genes: Pc (A0A1U8BPF1)
  hydrogencarbonate + pyruvate + ATP = oxaloacetate + ADP + phosphate + H(+) [RHEA:20844]
Other members. Genes: G6pc3 (A0A1U7QDN3)

Pathway: gluconeogenesis (carbohydrate biosynthesis) in Mesocricetus auratus.
